Regulon: Traes_2AS_4C4190DEB targets
Species: Triticum aestivum
Database: PlantRegMap

Genes with the motif in their promoter (778):
Traes_5BL_686C04088, TRAES3BF061400060CFD_g, EPlTAEG00000001446, TRAES3BF094400130CFD_g, Traes_1AL_AB89C36F8, Traes_6AL_31CD627F7, Traes_3AS_D0E75C149, Traes_7DS_D03DBC323, EPlTAEG00000009399, Traes_1DL_46C25B511, Traes_5BL_CC637257C, Traes_2AS_C2F59F2CF, Traes_3AL_77C1A835E, Traes_7DL_0484503F1, Traes_2AL_AA7287A25, Traes_3DS_23204CB18, Traes_1AS_3CABBFC7E, Traes_2BS_0FBFC9127, Traes_2DL_FE9014579, TRAES3BF036100010CFD_g, Traes_5BL_F265E1A7C1, Traes_2DL_BD8048C15, Traes_2BL_A0786494A, Traes_1DS_5B9DD8319, TRAES3BF030100090CFD_g,
Traes_7DL_144C1D5AF, EPlTAEG00000008828, TRAES3BF027200060CFD_g, Traes_5BL_4497A137C, Traes_6DL_1CE58E347, Traes_5DL_104A8910A, Traes_4DL_C4A99BB83, Traes_6DL_B09D2132E, Traes_4AS_43EACD151, TRAES3BF274200010CFD_RG, Traes_1DL_266F0C7CE, Traes_2AL_211C351AF, TRAES3BF273300090CFD_g, Traes_4BS_5CBD849D0, TRAES3BF010400560CFD_g, Traes_5BL_790AA73D2, Traes_3DL_2EC34A349, Traes_7AL_53ECA4525, Traes_3AS_14397FD26, Traes_2BS_F2D56EA65, Traes_5BL_F2DCFA9C9, TRAES3BF073700040CFD_g, Traes_2BL_865BBA4EF, Traes_4DS_50708AF98, Traes_3AL_67D92FE8F,
Traes_5BL_04D6A2A15, Traes_6DL_BC96FBEE2, Traes_1DS_B76EB7BCD, TRAES3BF010400030CFD_TG, Traes_6DS_F00EB2E01, Traes_5AS_F0A90707C, Traes_2DL_89BA9A472, Traes_1DS_934D31638, Traes_2BS_E4DAB1247, Traes_6BL_CCCC75EB31, Traes_5AS_51DBC1F49, Traes_4BL_1B824E6A2, Traes_6AL_AFC0B56BD, EPlTAEG00000006315, Traes_6DL_3D3FDADC9, Traes_1BS_F54A0F09C, Traes_2BL_D49E9EB26, Traes_6AL_A76DBAFED, Traes_4DS_B5900A374, Traes_4BL_EBE908323, Traes_7DL_E2DADE992, Traes_7DL_94EEFD091, Traes_5DL_A159814E1, Traes_1AS_168A223C91, Traes_2AL_097B75325,
Traes_5DL_FAD9C2941, Traes_1AS_DCABDBF92, Traes_5BL_9CFB935C9, Traes_2AL_A4996447D, TRAES3BF064800100CFD_g, Traes_5BS_EF6774FAC, Traes_5DS_FE93601B5, Traes_2BS_9CB52FFC4, Traes_1BL_830BE4A71, Traes_3B_775337F44, Traes_4BS_AF7A18C90, Traes_5BL_0A2A95985, Traes_7DS_595FB94A0, Traes_4DL_B8A546A0D, Traes_4AL_AA8953939, Traes_4BS_BFA6CFA7F, Traes_5BL_03A893CBD, Traes_4AL_53360CB14, Traes_4BL_FE3EA0B32, Traes_3AL_E8BD6EF9B, Traes_2BL_D6C2A9BC3, Traes_7DL_428992600, TRAES3BF115600020CFD_TG, Traes_1AS_FF663BF22, TRAES3BF163900010CFD_g,
TRAES3BF190500010CFD_g, TRAES3BF060500200CFD_g, Traes_7AL_28DDB0C96, Traes_1BL_BEEBE83B7, TRAES3BF176500030CFD_g, Traes_2BS_3AB9D53171, TRAES3BF030100060CFD_g, TRAES3BF278100110CFD_g, Traes_3B_88DAF5617, Traes_2BL_47B0E1A1A, Traes_4BS_7981F6181, EPlTAEG00000005560, Traes_7AS_10300DA90, EPlTAEG00000007091, Traes_1BL_04EFBAECF, Traes_6BL_CA144B632, Traes_2AS_105B1A29A, Traes_6DL_B62081CA5, Traes_5BL_1F502BF71, Traes_7DL_42297E204, Traes_3DS_F959CA2D7, Traes_4BL_324D202CF, TRAES3BF171700200CFD_g, Traes_3AL_DED1F175D, Traes_1DS_2F2E6294C,
Traes_4DL_2EC39B4F3, Traes_2AL_615D6E997, Traes_5DL_F59640A0B, Traes_1AS_A6EE2266B, Traes_2BL_7FAB4C52D, Traes_7DS_971969F5A, TRAES3BF064300030CFD_g, Traes_1DS_6BA87D1DA, TRAES3BF035400080CFD_g, Traes_4BL_FE7A22D40, Traes_7DL_D8DEE65D6, Traes_1AS_14E2472DB, Traes_2BL_69847FCA6, Traes_5DS_A6DB4D2AF, Traes_1AL_A567A1EB5, Traes_5BL_1C0BF7952, Traes_1BL_E3A8A2AFA, TRAES3BF036000140CFD_g, Traes_5BL_831073124, EPlTAEG00000009444, Traes_5BL_625657BE4, Traes_4DS_64DBC29E6, TRAES3BF072400190CFD_g, Traes_2BL_7713B3533, Traes_6BL_E61F4BEDE,
Traes_6AL_AB13B5E9D, EPlTAEG00000001027, Traes_7AS_E86FB0B19, Traes_2AL_773EA7A5A, EPlTAEG00000006989, Traes_4DL_B5AD96B55, Traes_3DL_8A0502976, Traes_4DL_D3BD8A6BC, Traes_6DL_F748FAA9B, Traes_5DL_B1DDA0330, Traes_2AL_01EEA15FC, Traes_2BS_602A11B26, Traes_4AL_0C44C35BE, Traes_5DL_695FB83A4, Traes_3AL_6D4AF6DAB, Traes_4AL_37B6D6FC3, Traes_6AS_4E2AEFF8F, EPlTAEG00000002106, Traes_7AL_6EA2D7D11, Traes_5DL_E8DC0E971, TRAES3BF159100010CFD_g, TRAES3BF051600060CFD_g, Traes_2AL_F6127761C, Traes_6BL_393B2508F, Traes_6AL_9A0ED2378,
Traes_4DS_E118A77DD, Traes_4DL_1F0754B68, Traes_5BL_6E4024365, Traes_5BL_4B4BEC652, Traes_4AS_DAC5B30A3, Traes_2DS_ADF8926CE, Traes_2BL_B863E84E9, Traes_5BS_44E811FEB, TRAES3BF026300020CFD_g, Traes_1AL_C7869B91C, Traes_2AS_99FCA3B82, Traes_2BL_B1D107B2C, Traes_5BL_56C366434, EPlTAEG00000006416, TRAES3BF039500130CFD_g, Traes_7AL_4F1E01CA5, Traes_2BS_6402A1C57, Traes_2BS_F604477E4, Traes_4BS_2410AF6D9, Traes_2DL_FB05BCBCD, Traes_5BS_E63B64042, TRAES3BF133900010CFD_TG, Traes_5DL_B27E96B65, Traes_4BL_0C898C5C8, Traes_4DL_6EBF0647F,
TRAES3BF019000220CFD_g, Traes_2BL_60AA3ADC9, Traes_5DS_BFE49252D1, Traes_4AL_0D6377EC1, Traes_7AL_72A908F12, Traes_6DL_9D98387E7, Traes_3B_A57B3E542, EPlTAEG00000007785, Traes_5DL_FB15FCC3C, EPlTAEG00000005412, Traes_4BS_6F265221C, Traes_4BS_D9C6A117C, TRAES3BF054400090CFD_g, Traes_1DS_23D74E26E, Traes_4DL_FA5E12311, Traes_4AL_CEBB43750, Traes_4DL_16B57D9D8, Traes_4DL_633189B3D, Traes_4DS_DD16B718A, Traes_5BL_3C4FA0AE5, Traes_5DS_107805DE3, TRAES3BF077700050CFD_g, Traes_4AL_E49650760, Traes_4BL_9421592BC, Traes_1BS_081FAB9CA,
Traes_1BL_BF21B0778, Traes_5BL_693E27C66, Traes_2AL_AD9BB63BB, TRAES3BF151400010CFD_TG, Traes_4AS_5015DF7A2, Traes_1AS_61A9895E7, Traes_3AL_9323E9786, Traes_4AS_7A955D191, Traes_5DL_71389BFD4, Traes_1BL_1D19EF255, Traes_5AL_427F7CFF5, Traes_2BS_3DBC04D39, Traes_4BL_59E3124A3, Traes_3DS_DEE900F71, Traes_6BS_BB2229F23, Traes_7AS_73F5212E5, Traes_7BL_357D2CB7B, Traes_2BL_7B9928790, Traes_2DL_BE192BFBB, Traes_3AL_4B1B5BB64, Traes_6AS_EFD2363B1, TRAES3BF090900050CFD_g, Traes_2DS_FAF1511D2, Traes_3AL_2F01E902F, Traes_1AL_48AA3F720,
Traes_1BL_F1D5BF5F8, Traes_2DL_39B7D31D4, TRAES3BF063000030CFD_RG, Traes_2AS_9AEA9BDEA, Traes_4BS_978BA806A, Traes_1BL_8575F8823, Traes_3B_6F5009CC4, Traes_4BL_978BA806A, Traes_2BL_B41E0A8DB1, Traes_2DL_A7033A42C, TRAES3BF091100240CFD_g, Traes_2AL_90F6D6D06, Traes_4AL_7A21DB8FE, Traes_4BL_96D26EBE3, Traes_5BL_348C928C0, Traes_4DL_9C5DA79AF, EPlTAEG00000007826, Traes_2AS_5A81D42F1, TRAES3BF079300020CFD_g, EPlTAEG00000005508, Traes_7AS_BD7AA23B3, EPlTAEG00000006991, Traes_3AL_CD2EB0653, TRAES3BF101800010CFD_g, Traes_1BL_447468BDE,
Traes_1AS_13160329A, Traes_1BL_D3603ED49, Traes_2DL_E17A1BB12, Traes_3AL_82AAC1FA0, Traes_7DS_8C8A5B578, Traes_7BS_0F8065DCB, Traes_2DL_0D2359A4B, Traes_2BL_7BFBA8CBF, Traes_3AL_F0A33E9DD, Traes_6AL_02ECEFFB7, Traes_5BL_61EE0F7A7, Traes_7DL_9AA218CF0, TRAES3BF092600030CFD_g, Traes_2DL_F1A900AE0, Traes_2BL_B57FE39ED, Traes_6DL_CDFDE8B3D, Traes_2BL_EED456A17, Traes_2BL_13C33B42C, Traes_1BL_34CA0E081, Traes_2DL_5182AED32, Traes_2AL_8B12E1146, EPlTAEG00000002364, Traes_6AS_5F0664057, Traes_5DL_B010C622B, Traes_1DS_3D2F70A22,
Traes_2BS_603844095, Traes_2DS_B6872CB84, Traes_1DL_3EE5BBEA1, Traes_2BL_3EB4E0806, Traes_6DL_3D13CCFA6, Traes_4AL_3A056AC66, TRAES3BF082100060CFD_g, TRAES3BF116200310CFD_g, Traes_7AS_F9E61753D, Traes_4DL_A50F6517F, Traes_7DL_24D96545E, Traes_7DL_B13ECD925, Traes_5AS_0E5AB93FB, TRAES3BF074400010CFD_g, Traes_2AS_D3CF7257B, Traes_3DL_0980A3389, Traes_3DL_29865507F, Traes_5BL_0CF5FF44D, Traes_7DL_A71264B82, Traes_5BL_DF8D1B819, Traes_5DL_F13C5B5C6, Traes_3AS_D1B055CE7, Traes_4DS_28744A912, TRAES3BF052000010CFD_g, Traes_5DL_05396BE58,
Traes_1BS_7754E9C0B, Traes_6DS_F00EB2E011, Traes_2AL_8F268F54E, Traes_6AL_3366820511, Traes_7DL_8CEDC8490, Traes_3B_AD2CDC2DA, Traes_6AS_901774D0F, Traes_4DS_96D3E25D1, EPlTAEG00000009686, Traes_3AL_F5022D481, EPlTAEG00000002006, Traes_3AL_3FA58F1B7, Traes_1AL_3F3F42876, TRAES3BF106100070CFD_g, Traes_3AL_365627128, Traes_2AL_A296CFC08, Traes_2DS_B3764DF96, Traes_2AS_D0C21ADB5, Traes_2DL_1B4F5722E, Traes_6AL_54C680E88, TRAES3BF081500020CFD_g, Traes_2AL_E52649391, Traes_3DL_5DF1652B2, Traes_2AL_4B26108B1, Traes_6DS_AA7F69F37,
Traes_4BS_D2F0025CE, Traes_5BL_28F7DEE5D, Traes_4BL_5FE79F4B2, Traes_4DS_20639B2D8, Traes_7AS_5B2A618A2, Traes_1DL_9ADA3F1CB, Traes_4DS_C04005DA3, Traes_4BL_4F98945E3, Traes_5DL_4FCDCE11D, Traes_6AS_244215410, Traes_5AL_20DFB725B, Traes_1BS_7CE4FC114, Traes_5AS_5DC7DC90F, Traes_5BL_513607F73, Traes_5DS_773FD6EC3, Traes_7AS_C81C17DCF, Traes_2AS_32442A60C, Traes_4DL_E0534979C, Traes_1DS_383BB6F7A, Traes_1BS_793DCE6AF, Traes_6AL_E219EECF9, Traes_7BL_75C016CF7, Traes_1BL_5C767DAD9, Traes_4DS_D3834A8D2, Traes_1AL_29CA69628,
Traes_4BS_410CDF5FA, EPlTAEG00000009236, Traes_3DS_4F90E7102, Traes_5BL_7996404C4, Traes_4AL_4E1740B29, Traes_1BS_0F910BD45, EPlTAEG00000007418, Traes_6AS_1C6AE9990, EPlTAEG00000001978, Traes_5DL_5C6406BF8, Traes_3AS_ECF98AF3D, Traes_5DL_BB10A3B4B, Traes_2AL_DD41076C7, EPlTAEG00000000630, Traes_1DS_2F2E6294C1, Traes_3AS_307FF4D03, Traes_1AL_1A07CFC2B, Traes_7DL_801BC1E0F, Traes_5DL_10997529B, Traes_4BL_1348CA8CC, Traes_6DS_125921257, Traes_2DS_9993A5116, Traes_3AS_6850784D1, Traes_7AS_59F273AA2, Traes_1BS_F08576584,
Traes_2BL_BF3FA72E4, Traes_1BL_AD1AD2198, Traes_7DS_D6EE90901, Traes_4DS_2B9E82E01, Traes_4BS_A9BBB237B, Traes_2AL_36E9DD8DC, Traes_4BL_2AC3F6224, Traes_4BL_32F50466D, Traes_5BL_7CC1CFAC3, Traes_7AS_E14E0222A, Traes_7DL_8D1D4C6B9, Traes_2DL_256425A89, TRAES3BF012400050CFD_g, Traes_3AL_126D4E648, EPlTAEG00000007814, Traes_2BS_2349FA0BB, EPlTAEG00000001300, Traes_4BS_5FECB39FA, Traes_4BS_526B663EF, Traes_2AL_CCBFD2DDA, Traes_5BL_038843F5C, TRAES3BF089900050CFD_g, Traes_6AS_F5877F335, TRAES3BF025900040CFD_g, Traes_7DL_9A62482FA,
Traes_5BS_09003FAF3, Traes_2DS_A380503DA, Traes_4DS_5E98A866B, Traes_1BS_81F7DAE3E, Traes_2BS_209788B1B, Traes_2BS_BE7D83F34, Traes_2AS_4C8946356, Traes_2AL_4978159B3, TRAES3BF024300120CFD_g, Traes_7DL_04379C790, Traes_2BS_B9F3A0286, Traes_4DL_ECEE169A7, Traes_1AS_FEC2D373E, Traes_2BS_8C725FE27, Traes_3DS_4DCA02D5D, Traes_3B_99357E3E4, Traes_1DL_3C9E2C9B6, Traes_6AL_1C51A2182, Traes_1DS_387FADABB, Traes_4BL_20128AA58, EPlTAEG00000002417, Traes_2BL_F9BD2B7C8, TRAES3BF091600230CFD_g, Traes_6DS_C142E17BD, Traes_2AS_F129F751C,
TRAES3BF013000070CFD_g, Traes_1DS_EFDF9CB72, TRAES3BF072300070CFD_g, Traes_7DL_11C20FC1B, Traes_5DL_0DD5BCE63, Traes_6BS_F162E72F8, Traes_4DL_CF206DAA3, Traes_3DS_81565F023, Traes_2BS_3425A3A75, Traes_2AS_F763072DA, Traes_2DS_F57BD938E, Traes_1AL_B6F7929B2, Traes_1DS_4AE1AE9C8, Traes_2BS_B01D70A77, TRAES3BF011700080CFD_g, Traes_2BL_C76BCE16D, Traes_6BL_CCCC75EB3, Traes_2DS_D9275A9A4, Traes_7DL_FD9C633D7, Traes_2BS_8AD20BCE3, Traes_1BL_6357FA4B9, Traes_4BL_A3BD6E72A, Traes_5DL_C3F949BDC, Traes_2BL_DCEF0E679, Traes_4BL_396369E0B,
Traes_3AL_12B53AB09, Traes_5BS_DD7558B02, Traes_4AL_A73AD2DAD, EPlTAEG00000006048, Traes_1BS_AF95964AE, Traes_6AS_541AE93BA, TRAES3BF003200150CFD_g, Traes_6DL_A0C32392A, TRAES3BF013000080CFD_g, EPlTAEG00000005959, Traes_4BL_BE2FDB2CD, Traes_4BS_E51D6FDDA, Traes_5BL_3E9B8D599, Traes_1AL_8EF2B803D, Traes_6AL_60F72D829, Traes_5DL_00B7CEF69, Traes_2BL_664AA347A, Traes_4DL_56B3A5D47, Traes_4BL_6FF6D8068, Traes_2DL_2360581C3, Traes_2BL_1E7B7A8CA, Traes_1BL_F809FA27D, Traes_4DS_39D51FA67, TRAES3BF086800060CFD_g, Traes_1AS_6D50BD2D8,
Traes_3DL_03BC8562C, Traes_5BL_7F0FD1538, Traes_5AS_F58AC31EE, Traes_1DS_183DDBCA91, Traes_4AL_04BA185C1, Traes_2DL_9D3C220D8, Traes_3DS_2BA4812B7, Traes_2BS_C9C1D03CE, EPlTAEG00000004624, Traes_4BL_90C56578D, Traes_7BS_680D8E322, Traes_2AS_FEBDEF579, TRAES3BF274300010CFD_RG, Traes_4AL_0CF5CE911, EPlTAEG00000001728, TRAES3BF026500010CFD_RG, Traes_1BL_B4C3711E5, EPlTAEG00000003980, Traes_5AL_DC634F0A5, Traes_5BL_C3C55741F, Traes_2AS_BCB9DE870, Traes_7DL_70D4FDB2A, Traes_2BL_F3563FFB1, Traes_4DS_0C058CFF8, Traes_6AS_6B7C18F1C,
Traes_2BL_55117179B, Traes_1DL_66A4A04CA, Traes_2DS_DBE32D98B, Traes_5BL_1A2D894A5, Traes_5BL_7418E612E, Traes_5DL_F70BD8BE7, Traes_6AL_6C41FBE28, Traes_2AS_AC17174B3, Traes_2AL_E2999071F, EPlTAEG00000002525, Traes_7AL_4E9F3315E, Traes_5BL_D64EE8FD3, EPlTAEG00000009500, Traes_7BS_42CFD3659, Traes_2BL_FFF4186AF, Traes_6DL_1135F875F, Traes_3AS_E41709CC0, EPlTAEG00000005610, Traes_1DS_A72C83E4B, EPlTAEG00000008901, EPlTAEG00000009353, Traes_5BL_8F098E421, Traes_2BS_36C1C73A6, Traes_1DL_DA0A1C04E, Traes_5DL_FDEC8A00B1,
Traes_2DL_0117C4ECA, Traes_5DL_CD5DF7225, Traes_7DS_D1285578D, Traes_3DL_55ADD7D54, Traes_4AS_0C71E39B4, EPlTAEG00000004813, Traes_2DL_E9E47831C, Traes_7DL_9D357883C, TRAES3BF041300090CFD_g, Traes_2AL_74EFA5757, Traes_5AL_BCA187DFF, Traes_6DL_5EC89BB4E, Traes_1AL_A5FB19E3C, Traes_6BL_08F77FAA5, Traes_1AS_71E83DA18, Traes_4DL_507255E33, Traes_6DS_C57FB2C62, Traes_3DS_45058B0D3, Traes_2BL_196D874A7, TRAES3BF049800160CFD_g, Traes_3DS_A0088FB81, Traes_5AL_03B1198FE, Traes_4DL_15045954F, Traes_2BS_8DBB523E3, Traes_4AS_43EACD1511,
Traes_6DS_2F1995526, Traes_3B_24AFA57EB, Traes_2DL_B8BD6DEE3, Traes_4BS_C0AABAF7B, Traes_3AL_31537DF71, Traes_5BL_63EB80862, EPlTAEG00000002393, TRAES3BF030400070CFD_g, Traes_3DS_FC692B693, Traes_5DS_55864A387, Traes_1DL_F43403964, Traes_5BL_E13A2FBD01, Traes_1AS_6728BDE9B, Traes_1BS_A3E9CE04F, Traes_5BL_B587530F4, Traes_1AS_6C84785B3, Traes_5DL_FF162152A, Traes_5BL_FE8F2FD481, Traes_3AL_135846A82, TRAES3BF047500120CFD_g, Traes_1AS_0114D53B1, Traes_4BL_6F265221C, Traes_5BS_8E32B4D41, Traes_2BL_2EE9E0CFD, Traes_2BL_1CB58DAF4,
Traes_1DL_FD87BAB3F, Traes_4BL_CCC4CCE10, Traes_1DS_183DDBCA9, Traes_1DS_8DCB074DF, EPlTAEG00000003317, Traes_2AL_ABC8C53D9, TRAES3BF021600030CFD_g, Traes_1BL_C435BB8C3, Traes_5DS_36DBBAD1C, Traes_1DS_21CA6101F, Traes_1BL_71EF97B701, Traes_7DS_06734A236, TRAES3BF050900050CFD_g, Traes_2BL_789FD6D01, Traes_3AL_74DAC0D4F, Traes_5BL_E5D83D6BB, TRAES3BF036800020CFD_g, Traes_5DL_2FE2243C6, Traes_4BL_09186DE10, Traes_1DL_229DBC36E, Traes_4AL_0DE99BED7, Traes_3AS_E06140CCA, TRAES3BF044400070CFD_g, Traes_5DL_83710E718, Traes_6DL_F879F0042,
Traes_2AS_2FBCA527B, Traes_4DL_67AFD232E, TRAES3BF060500070CFD_g, Traes_6AL_AA4DC0068, Traes_5BL_B760E76FE, Traes_7DL_5D968714F, TRAES3BF061400080CFD_g, Traes_1DL_66CD6FE98, TRAES3BF177500010CFD_TG, Traes_5BL_918FE261E, Traes_5BL_13AE34978, Traes_1BS_A5F5EE6FC, Traes_6AS_964D710801, Traes_2BS_8A40B568C, Traes_1AL_8ACE80573, Traes_3DS_47EDC1C9D, Traes_5DL_51AF771E9, Traes_1BS_749B35972, Traes_1BS_D3FD8CC9D, Traes_5DS_744DF4EE7, Traes_2BL_232B84604, EPlTAEG00000006636, Traes_4DS_239349865, Traes_6BL_86A5FC922, Traes_3AL_54DA6EA17,
Traes_6DL_E07B1C921, Traes_2AL_05E2128A0, TRAES3BF057400140CFD_g, Traes_5AL_93DE9A816, Traes_7AS_14BC4228A, Traes_5BL_219119897, Traes_6AS_2F4FE122C, Traes_3DL_24BB36F77, Traes_2BL_B486B6539, Traes_4BL_760143D11, Traes_5BL_BB28CACE8, Traes_4AS_677C1A17A, Traes_5BL_C73A76746, Traes_4DL_05711A2B1, Traes_5AL_1AC461B85, Traes_2DS_A8B6703C5, Traes_5BS_045DAA841, Traes_7DL_858406AD4, TRAES3BF017500020CFD_g, TRAES3BF168400140CFD_g, Traes_7DL_02C0A73A5, Traes_4BL_F765C4AA5, Traes_6AS_ABECDDF1D, TRAES3BF275600010CFD_RG, Traes_1BS_64FCD81A4,
Traes_5BL_CEA21A155, Traes_2BL_71C854458, Traes_6BS_F18477577, Traes_6DS_625020012, Traes_4DL_C8977947C, TRAES3BF171700120CFD_g, EPlTAEG00000002950, TRAES3BF035900180CFD_g, EPlTAEG00000004576, TRAES3BF067800240CFD_g, TRAES3BF065400100CFD_g, Traes_7AS_B67AF8F4D, Traes_7AL_2C24BDBF3, Traes_6DL_494C0E525, Traes_3AL_FF2DD77F8, Traes_2AL_9266378A9, Traes_6AL_93F4D1CBB, Traes_6AL_B79748FE8, Traes_6DS_17B1CD15E, Traes_5BS_D41C4D394, Traes_3B_B27513A86, Traes_5DL_EEF38A7E4, Traes_6AS_2D56A30AE, Traes_6AL_C448B21EB, Traes_7DL_5812FED4E,
Traes_2BL_7048D7783, Traes_4BS_0272D4F2B, EPlTAEG00000000011, Traes_7DL_17E4F54D4, TRAES3BF178800030CFD_g, TRAES3BF045500340CFD_g, EPlTAEG00000008348, Traes_5BL_68F8D5FF1, Traes_6DL_8DE72EF59, Traes_3AS_D0FDA4F87, Traes_5AL_CA3CF0003, Traes_4AL_63D1BF921, Traes_6AS_5CF7CCD9E, EPlTAEG00000003361, Traes_6DL_AD82AB661, Traes_1BL_A1C56B355, Traes_5BL_261CFAA1E, Traes_6DS_AEF29800E, Traes_5BL_A0ED5623C, Traes_2BL_5A62BB73D, Traes_6DL_73BC6316F, Traes_3AS_B5B0AC0CB, Traes_6DL_68D3EE75B, Traes_4BS_D62C37689, TRAES3BF060200020CFD_g,
Traes_4BL_F85F75B68, Traes_5DL_3DB8EC672, Traes_5DS_67EAF18A6, Traes_7DL_A3FF03D5A, Traes_5BL_6553583DE, Traes_1BL_3DC62DA27, Traes_2BS_06CB46BEF, Traes_7AL_014D9E18A, Traes_4DL_8D9FDFF23, TRAES3BF091100230CFD_g, Traes_4BS_F6E85F975, Traes_2BL_61BAD3C5D, Traes_1BS_4575C99A4, Traes_5DS_6A465CAC0, Traes_4BL_12BDBA2B4, Traes_2DS_FE62DB7F5, Traes_3AL_8C9F88A94, Traes_5AL_379A06E3E, Traes_7BL_EF600315B, Traes_3DL_CBEBE7EF1, Traes_4DL_EF568CD25, Traes_7DL_6905A3A62, Traes_2DL_F23E85139, Traes_1AS_7DCCD2977, Traes_4DL_2BEF10792,
TRAES3BF057400120CFD_g, Traes_1BL_847151990, Traes_3DL_B80EC2366, Traes_5BL_0FB4D7871, Traes_4BS_C72095A02, Traes_4AS_68B3D79A1, Traes_7BL_3BD6B2675, Traes_5DL_216104BEF, Traes_2AL_E99159E61, Traes_7DS_6BD9EC8F6, Traes_4DS_17B1CD15E, Traes_5DL_1868E2A6C, TRAES3BF110300050CFD_g, Traes_7AL_7AE3D8273, Traes_1AL_70BB09568, Traes_2DL_EE130E7CF, Traes_6AL_7D7521D49, Traes_7DL_06D6A88ED, Traes_2BL_3DE584535, Traes_2DL_6843A472A, Traes_5BS_78EC147D8, Traes_2DL_6211E5495, EPlTAEG00000000431, Traes_7AL_A15464459, Traes_4BS_C14CB3523,
EPlTAEG00000008762, TRAES3BF097400030CFD_g, TRAES3BF114600140CFD_g
